Organism: Thermothelomyces thermophilus ATCC 42464. Proteins placed by automatic annotation (unreviewed entries).

Sub-pathway: 4-aminobenzoate from chorismate
Step 1 of 2: aminodeoxychorismate synthase (EC 2.6.1.85). Genes: MYCTH_2301272 (G2Q9D6)
  chorismate + L-glutamine = 4-amino-4-deoxychorismate + L-glutamate [RHEA:11672]

Sub-pathway: 7,8-dihydrofolate from 2-amino-4-hydroxy-6-hydroxymethyl-7,8-dihydropteridine diphosphate and 4-aminobenzoate
Step 1 of 2: dihydropteroate synthase (EC 2.5.1.15); 2-amino-4-hydroxy-6-hydroxymethyldihydropteridine diphosphokinase (EC 2.7.6.3); dihydroneopterin aldolase (EC 4.1.2.25). Genes: MYCTH_2068493 (G2QL24)
  (7,8-dihydropterin-6-yl)methyl diphosphate + 4-aminobenzoate = 7,8-dihydropteroate + diphosphate [RHEA:19949]
  6-hydroxymethyl-7,8-dihydropterin + ATP = (7,8-dihydropterin-6-yl)methyl diphosphate + AMP + H(+) [RHEA:11412]
  7,8-dihydroneopterin = 6-hydroxymethyl-7,8-dihydropterin + glycolaldehyde [RHEA:10540]

Not placed at a step:
Other members. Genes: MYCTH_2303933 (G2QE14)

Pathway: tetrahydrofolate biosynthesis (cofactor biosynthesis) in Thermothelomyces thermophilus ATCC 42464.
